# Pyrimidine metabolism - Rubrobacter xylanophilus
KEGG pathway rxy00240
Organism: Rubrobacter xylanophilus (Prokaryotes > Bacteria > Actinomycetota > Rubrobacter)
Projected from a reference pathway through KEGG orthologs, so not all of it need apply to this organism.
Class: Metabolism > Nucleotide metabolism

Pyrimidine ribonucleotide biosynthesis, UMP => UDP/UTP,CDP/CTP (module M00052, complete in this genome)
(1) UMP <=> UDP. ATP + UMP <=> ADP + UDP (R00158, EC 2.7.4.22). Catalysed by uridylate kinase: Rxyl_1400.
(2) UDP <=> UTP. ATP + UDP <=> ADP + UTP (R00156, EC 2.7.4.6). Catalysed by nucleoside-diphosphate kinase: Rxyl_1532.
(3) UTP => CTP. ATP + UTP + Ammonia <=> ADP + Orthophosphate + CTP (R00571, EC 6.3.4.2). Catalysed by CTP synthase: Rxyl_1448. Alternatively: ATP + UTP + L-Glutamine + H2O <=> ADP + Orthophosphate + CTP + L-Glutamate (R00573, EC 6.3.4.2). Catalysed by CTP synthase: Rxyl_1448.
(4) CTP <=> CDP. ATP + CDP <=> ADP + CTP (R00570, EC 2.7.4.6). Catalysed by nucleoside-diphosphate kinase: Rxyl_1532.

De novo pyrimidine biosynthesis, glutamine (+ PRPP) => UMP (module M00051, partly present)
(1) L-Glutamine => Carbamoyl phosphate. 2 ATP + L-Glutamine + HCO3- + H2O <=> 2 ADP + Orthophosphate + L-Glutamate + Carbamoyl phosphate (R00575, EC 6.3.5.5). Catalysed by carbamoyl-phosphate synthase large subunit: Rxyl_1477; carbamoyl-phosphate synthase small subunit: Rxyl_1478.
(2) Carbamoyl phosphate => N-Carbamoyl-L-aspartate. Carbamoyl phosphate + L-Aspartate <=> Orthophosphate + N-Carbamoyl-L-aspartate (R01397, EC 2.1.3.2). Catalysed by aspartate carbamoyltransferase catalytic subunit: Rxyl_1480.
(3) N-Carbamoyl-L-aspartate <=> (S)-Dihydroorotate. (S)-Dihydroorotate + H2O <=> N-Carbamoyl-L-aspartate (R01993, EC 3.5.2.3). Catalysed by dihydroorotase: Rxyl_1479.
(4) (S)-Dihydroorotate <=> Orotate. (S)-Dihydroorotate + NAD+ <=> Orotate + H+ + NADH (R01869, EC 1.3.1.14). Catalysed by dihydroorotate dehydrogenase electron transfer subunit: Rxyl_1476; dihydroorotate dehydrogenase (NAD+) catalytic subunit: Rxyl_1475.
(5) Orotate + 5-Phospho-alpha-D-ribose 1-diphosphate <=> Orotidine 5'-phosphate. Orotidine 5'-phosphate + Diphosphate <=> Orotate + 5-Phospho-alpha-D-ribose 1-diphosphate (R01870, EC 2.4.2.10). Catalysed by orotate phosphoribosyltransferase: Rxyl_2302.
(6) Orotidine 5'-phosphate => UMP. Orotidine 5'-phosphate <=> UMP + CO2 (R00965, EC 4.1.1.23). Catalysed by orotidine-5'-phosphate decarboxylase: Rxyl_2300.

Pyrimidine deoxyribonucleotide biosynthesis, UDP => dTTP (module M00938, partly present)
(1) UDP => dUDP. dUDP + Thioredoxin disulfide + H2O <=> Thioredoxin + UDP (R02018, EC 1.17.4.1). Catalysed by ribonucleoside-diphosphate reductase alpha chain: Rxyl_2874.
(2) dUDP <=> dUTP. ATP + dUDP <=> ADP + dUTP (R02331, EC 2.7.4.6). Catalysed by nucleoside-diphosphate kinase: Rxyl_1532.
(3) dUTP => dUMP. dUTP + H2O <=> dUMP + Diphosphate (R02100, EC 3.6.1.23). Catalysed by dUTP diphosphatase: Rxyl_2622.
(4) dUMP => dTMP. 5,10-Methylenetetrahydrofolate + dUMP + NADPH + H+ <=> Tetrahydrofolate + dTMP + NADP+ (R06613, EC 2.1.1.148). Catalysed by thymidylate synthase (FAD): Rxyl_2633.
(5) dTMP => dTDP. ATP + dTMP <=> ADP + dTDP (R02094, EC 2.7.4.9). Catalysed by dTMP kinase: Rxyl_1962.
(6) dTDP <=> dTTP. ATP + dTDP <=> ADP + dTTP (R02093, EC 2.7.4.6). Catalysed by nucleoside-diphosphate kinase: Rxyl_1532.

Pyrimidine degradation, uracil => beta-alanine, thymine => 3-aminoisobutanoate (module M00046, partly present)
(1) Uracil <=> 5,6-Dihydrouracil. Reaction R00978 or R00977. No gene is listed for this step.
(2) 5,6-Dihydrouracil <=> 3-Ureidopropionate. 5,6-Dihydrouracil + H2O <=> 3-Ureidopropionate (R02269, EC 3.5.2.2). Catalysed by dihydropyrimidinase: Rxyl_0219, Rxyl_2746.
(3) 3-Ureidopropionate => beta-Alanine. 3-Ureidopropionate + H2O <=> beta-Alanine + CO2 + Ammonia (R00905, EC 3.5.1.6). Catalysed by beta-ureidopropionase / N-carbamoyl-L-amino-acid hydrolase: Rxyl_0221, Rxyl_0582, Rxyl_1854.
(4) New starting compound: Thymine <=> (R)-5,6-Dihydrothymine. Reaction R01415 or R11026. No gene is listed for this step.
(5) (R)-5,6-Dihydrothymine <=> (R)-3-Ureidoisobutyrate. (R)-5,6-Dihydrothymine + H2O <=> (R)-3-Ureidoisobutyrate (R03055, EC 3.5.2.2). Catalysed by dihydropyrimidinase: Rxyl_0219, Rxyl_2746.
(6) (R)-3-Ureidoisobutyrate => (R)-3-Amino-2-methylpropanoate. (R)-3-Ureidoisobutyrate + H2O <=> (R)-3-Amino-2-methylpropanoate + CO2 + Ammonia (R04666, EC 3.5.1.6). Catalysed by beta-ureidopropionase / N-carbamoyl-L-amino-acid hydrolase: Rxyl_0221, Rxyl_0582, Rxyl_1854.

Deoxyribonucleotide biosynthesis, ADP/GDP/CDP/UDP => dATP/dGTP/dCTP/dUTP (module M00053, partly present)
(1) ADP => dADP. dADP + Thioredoxin disulfide + H2O <=> Thioredoxin + ADP (R02017, EC 1.17.4.1). Catalysed by ribonucleoside-diphosphate reductase alpha chain: Rxyl_2874.
(2) dADP => dATP. ATP + dADP <=> ADP + dATP (R01137, EC 2.7.4.6). Catalysed by nucleoside-diphosphate kinase: Rxyl_1532.
(3) New starting compound: GDP => dGDP. dGDP + Thioredoxin disulfide + H2O <=> GDP + Thioredoxin (R02019, EC 1.17.4.1). Catalysed by ribonucleoside-diphosphate reductase alpha chain: Rxyl_2874.
(4) dGDP => dGTP. ATP + dGDP <=> ADP + dGTP (R01857, EC 2.7.4.6). Catalysed by nucleoside-diphosphate kinase: Rxyl_1532.
(5) New starting compound: CDP => dCDP. dCDP + Thioredoxin disulfide + H2O <=> Thioredoxin + CDP (R02024, EC 1.17.4.1). Catalysed by ribonucleoside-diphosphate reductase alpha chain: Rxyl_2874.
(6) dCDP <=> dCTP. ATP + dCDP <=> ADP + dCTP (R02326, EC 2.7.4.6). Catalysed by nucleoside-diphosphate kinase: Rxyl_1532.
(7) New starting compound: UDP => dUDP. Reaction R02018 (Rxyl_2874), as in step 1 of module M00938.
(8) dUDP <=> dUTP. Reaction R02331 (Rxyl_1532), as in step 2 of module M00938.

Further reactions
- Uracil => UMP. UMP + Diphosphate <=> Uracil + 5-Phospho-alpha-D-ribose 1-diphosphate (R00966, EC 2.4.2.9). Catalysed by uracil phosphoribosyltransferase: Rxyl_1648; pyrimidine operon attenuation protein / uracil phosphoribosyltransferase: Rxyl_1481.
- UMP => Uridine. UMP + H2O <=> Uridine + Orthophosphate (R00963, EC 3.1.3.5). Catalysed by 5'-nucleotidase: Rxyl_0306; 5'/3'-nucleotidase: Rxyl_2311.
- Uracil <=> Pseudouridine 5'-phosphate. Uracil + D-Ribose 5-phosphate <=> Pseudouridine 5'-phosphate + H2O (R01055, EC 4.2.1.70). Catalysed by pseudouridylate synthase: Rxyl_0490.
- dUMP => dUDP. ATP + dUMP <=> ADP + dUDP (R02098, EC 2.7.4.9). Catalysed by dTMP kinase: Rxyl_1962.
- dUMP => Deoxyuridine. dUMP + H2O <=> Deoxyuridine + Orthophosphate (R02102, EC 3.1.3.5). Catalysed by 5'-nucleotidase: Rxyl_0306; 5'/3'-nucleotidase: Rxyl_2311.
- Deoxyuridine => dUMP. ATP + Deoxyuridine <=> ADP + dUMP (R02099, EC 2.7.1.21). Catalysed by thymidine kinase: Rxyl_2828.
- Deoxyuridine <=> Uracil. Deoxyuridine + Orthophosphate <=> Uracil + 2-Deoxy-D-ribose 1-phosphate (R02484, EC 2.4.2.4). Catalysed by thymidine phosphorylase: Rxyl_0607.
- dTMP => Thymidine. dTMP + H2O <=> Thymidine + Orthophosphate (R01569, EC 3.1.3.5). Catalysed by 5'-nucleotidase: Rxyl_0306; 5'/3'-nucleotidase: Rxyl_2311.
- Thymidine => dTMP. ATP + Thymidine <=> ADP + dTMP (R01567, EC 2.7.1.21). Catalysed by thymidine kinase: Rxyl_2828.
- Thymidine <=> Thymine + 2-Deoxy-D-ribose 1-phosphate. Thymidine + Orthophosphate <=> Thymine + 2-Deoxy-D-ribose 1-phosphate (R01570, EC 2.4.2.4). Catalysed by thymidine phosphorylase: Rxyl_0607.
- dTTP => dTMP. dTTP + H2O <=> dTMP + Diphosphate (R11323, EC 3.6.1.-). Catalysed by nucleoside triphosphate pyrophosphatase: Rxyl_1531.
- UTP => UMP. UTP + H2O <=> UMP + Diphosphate (R00662, EC 3.6.1.-). Catalysed by nucleoside triphosphate pyrophosphatase: Rxyl_1531.
- CTP => CMP. CTP + H2O <=> CMP + Diphosphate (R00515, EC 3.6.1.-). Catalysed by nucleoside triphosphate pyrophosphatase: Rxyl_1531.
- Cytosine => Uracil. Cytosine + H2O <=> Uracil + Ammonia (R00974, EC 3.5.4.1). Catalysed by cytosine/creatinine deaminase: Rxyl_0224.
- CMP => Cytidine. CMP + H2O <=> Cytidine + Orthophosphate (R00511, EC 3.1.3.5). Catalysed by 5'-nucleotidase: Rxyl_0306; 5'/3'-nucleotidase: Rxyl_2311.
- CMP <=> CDP. ATP + CMP <=> ADP + CDP (R00512, EC 2.7.4.25). Catalysed by CMP/dCMP kinase: Rxyl_1440.
- dCMP => dUMP. dCMP + H2O <=> dUMP + Ammonia (R01663, EC 3.5.4.12). Catalysed by dCMP deaminase: Rxyl_1647.
- dCMP => Deoxycytidine. dCMP + H2O <=> Deoxycytidine + Orthophosphate (R01664, EC 3.1.3.5). Catalysed by 5'-nucleotidase: Rxyl_0306; 5'/3'-nucleotidase: Rxyl_2311.
- dCMP <=> dCDP. ATP + dCMP <=> ADP + dCDP (R01665, EC 2.7.4.25). Catalysed by CMP/dCMP kinase: Rxyl_1440.
- 2'-Deoxy-5-hydroxymethylcytidine-5'-diphosphate => 2'-Deoxy-5-hydroxymethylcytidine-5'-triphosphate. 2'-Deoxy-5-hydroxymethylcytidine-5'-diphosphate + ATP <=> 2'-Deoxy-5-hydroxymethylcytidine-5'-triphosphate + ADP (R00139, EC 2.7.4.6). Catalysed by nucleoside-diphosphate kinase: Rxyl_1532.
- Deoxycytidine => Deoxyuridine. Deoxycytidine + H2O <=> Deoxyuridine + Ammonia (R02485, EC 3.5.4.5). Catalysed by cytidine deaminase: Rxyl_1507.
- Cytidine => Uridine. Cytidine + H2O <=> Uridine + Ammonia (R01878, EC 3.5.4.5). Catalysed by cytidine deaminase: Rxyl_1507.
- 5-Methylcytosine => Thymine. 5-Methylcytosine + H2O <=> Thymine + Ammonia (R01411, EC 3.5.4.1). Catalysed by cytosine/creatinine deaminase: Rxyl_0224.
- 2',3'-Cyclic UMP => 3'-UMP. 2',3'-Cyclic UMP + H2O <=> 3'-UMP (R03538, EC 3.1.4.16). Catalysed by 2',3'-cyclic-nucleotide 2'-phosphodiesterase: Rxyl_0516.
- 3'-UMP => Uridine. 3'-UMP + H2O <=> Uridine + Orthophosphate (R01877, EC 3.1.3.6). Catalysed by 5'/3'-nucleotidase: Rxyl_2311.
- 2',3'-Cyclic CMP => 3'-CMP. 2',3'-Cyclic CMP + H2O <=> 3'-CMP (R03929, EC 3.1.4.16). Catalysed by 2',3'-cyclic-nucleotide 2'-phosphodiesterase: Rxyl_0516.
- 3'-CMP => Cytidine. 3'-CMP + H2O <=> Cytidine + Orthophosphate (R02370, EC 3.1.3.6). Catalysed by 5'/3'-nucleotidase: Rxyl_2311.

Modules complete in this genome
- Pyrimidine ribonucleotide biosynthesis, UMP => UDP/UTP,CDP/CTP (M00052)
